# Galactose metabolism - Hemicordylus capensis (graceful crag lizard)
KEGG pathway hcg00052
Organism: Hemicordylus capensis (graceful crag lizard) (Eukaryotes > Animals > Reptiles > Squamata)
The steps and any description are KEGG's general ones. This genome's genes are matched to them by orthology.
Class: Metabolism > Carbohydrate metabolism

Galactose degradation, Leloir pathway, galactose => alpha-D-glucose-1P (module M00632, complete in this genome)
Step 1: D-Galactose <=> alpha-D-Galactose (R10619, EC 5.1.3.3). Catalysed by aldose 1-epimerase: GALM (128322266).
Step 2: alpha-D-Galactose => alpha-D-Galactose 1-phosphate. ATP + alpha-D-Galactose <=> ADP + alpha-D-Galactose 1-phosphate (R01092, EC 2.7.1.6). Catalysed by galactokinase: GALK1 (128346157).
Step 3: alpha-D-Galactose 1-phosphate + UDP-glucose <=> UDP-alpha-D-galactose + D-Glucose 1-phosphate. UDP-glucose + alpha-D-Galactose 1-phosphate <=> D-Glucose 1-phosphate + UDP-alpha-D-galactose (R00955, EC 2.7.7.12). Catalysed by UDPglucose--hexose-1-phosphate uridylyltransferase: GALT (128343596).
Step 4: UDP-alpha-D-galactose <=> UDP-glucose. UDP-glucose <=> UDP-alpha-D-galactose (R00291, EC 5.1.3.2). Catalysed by UDP-glucose 4-epimerase: GALE (128332962).

Further reactions
D-Galactose <=> Galactitol. D-Galactose + NADH + H+ <=> Galactitol + NAD+ (R01093, EC 1.1.1.21). Catalysed by aldehyde reductase: 128325904, 128327270, 128328354.
D-Tagatose 6-phosphate <=> D-Tagatose 1,6-bisphosphate. D-Tagatose 6-phosphate + ATP <=> D-Tagatose 1,6-bisphosphate + ADP (R03236, EC 2.7.1.11). Catalysed by 6-phosphofructokinase 1: PFKP (128329527), PFKM (128342987), PFKL (128350866).
D-Tagatose 6-phosphate <=> D-Tagatose 1,6-bisphosphate. CTP + D-Tagatose 6-phosphate <=> CDP + D-Tagatose 1,6-bisphosphate (R03237, EC 2.7.1.11). Catalysed by 6-phosphofructokinase 1: PFKP, PFKM, PFKL.
D-Tagatose 6-phosphate <=> D-Tagatose 1,6-bisphosphate. UTP + D-Tagatose 6-phosphate <=> UDP + D-Tagatose 1,6-bisphosphate (R03238, EC 2.7.1.11). Catalysed by 6-phosphofructokinase 1: PFKP, PFKM, PFKL.
D-Tagatose 6-phosphate <=> D-Tagatose 1,6-bisphosphate. ITP + D-Tagatose 6-phosphate <=> IDP + D-Tagatose 1,6-bisphosphate (R03239, EC 2.7.1.11). Catalysed by 6-phosphofructokinase 1: PFKP, PFKM, PFKL.
D-Galactose <=> Galactitol. D-Galactose + NADPH + H+ <=> Galactitol + NADP+ (R01095, EC 1.1.1.21). Catalysed by aldehyde reductase: 128325904, 128327270, 128328354.
UDP-alpha-D-galactose => Lactose. UDP-alpha-D-galactose + D-Glucose <=> UDP + Lactose (R00503, EC 2.4.1.22). Catalysed by beta-1,4-galactosyltransferase 1: B4GALT1 (128345618); beta-1,4-galactosyltransferase 2: B4GALT2 (128325399).
Lactose => alpha-D-Glucose + D-Galactose. Lactose + H2O <=> alpha-D-Glucose + D-Galactose (R01678, EC 3.2.1.108, 3.2.1.23). Catalysed by lactase-phlorizin hydrolase: LCT (128328212); beta-galactosidase: GLB1 (128330127).
alpha-D-Glucose <=> alpha-D-Glucose 6-phosphate. ATP + alpha-D-Glucose <=> ADP + alpha-D-Glucose 6-phosphate (R01786, EC 2.7.1.1, 2.7.1.2). Catalysed by hexokinase: 128333941, HK3 (128343551), HK1 (128351706), 128351707; glucokinase: GCK (128333931).
alpha-D-Glucose 6-phosphate <=> alpha-D-Glucose. alpha-D-Glucose 6-phosphate + H2O <=> alpha-D-Glucose + Orthophosphate (R01788, EC 3.1.3.9). Catalysed by glucose-6-phosphatase: 128329243, G6PC2 (128330945), G6PC3 (128331778), 128332020.
alpha-D-Galactosyl-(1->3)-1D-myo-inositol <=> D-Galactose + myo-Inositol. alpha-D-Galactosyl-(1->3)-1D-myo-inositol + H2O <=> myo-Inositol + D-Galactose (R01194, EC 3.2.1.22). Catalysed by alpha-galactosidase: GLA (128335545).
Raffinose => Sucrose. Raffinose + H2O <=> D-Galactose + Sucrose (R01103, EC 3.2.1.22). Catalysed by alpha-galactosidase: GLA.
Sucrose => D-Glucose + D-Fructose. Sucrose + H2O <=> D-Fructose + D-Glucose (R00801, EC 3.2.1.20). Catalysed by alpha-glucosidase: 128327414; maltase-glucoamylase: SI (128350622); lysosomal alpha-glucosidase: 128336510, GAA (128347258); neutral alpha-glucosidase C: GANC (128340577).
Melibiose => D-Galactose + D-Glucose. Melibiose + H2O <=> D-Galactose + D-Glucose (R01101, EC 3.2.1.22). Catalysed by alpha-galactosidase: GLA.
Stachyose => D-Galactose + Raffinose. Stachyose + H2O <=> Raffinose + D-Galactose (R03634, EC 3.2.1.22). Catalysed by alpha-galactosidase: GLA.
D-Gal alpha 1->6D-Gal alpha 1->6D-Glucose => Melibiose + D-Galactose. D-Gal alpha 1->6D-Gal alpha 1->6D-Glucose + H2O <=> D-Galactose + Melibiose (R05549, EC 3.2.1.22). Catalysed by alpha-galactosidase: GLA.
D-Glucose 1-phosphate <=> UDP-glucose. UTP + D-Glucose 1-phosphate <=> Diphosphate + UDP-glucose (R00289, EC 2.7.7.9). Catalysed by UTP--glucose-1-phosphate uridylyltransferase: UGP2 (128339869).
D-Glucose 1-phosphate <=> alpha-D-Glucose 6-phosphate (R00959, EC 5.4.2.2). Catalysed by phosphoglucomutase: PGM1 (128322757); phosphoglucomutase / phosphopentomutase: PGM2 (128327359).
3-beta-D-Galactosyl-sn-glycerol <=> Glycerol + D-Galactose. 3-beta-D-Galactosyl-sn-glycerol + H2O <=> D-Galactose + Glycerol (R01104, EC 3.2.1.22). Catalysed by alpha-galactosidase: GLA.
Epimelibiose <=> D-Mannose + D-Galactose. Epimelibiose + H2O <=> D-Mannose + D-Galactose (R01329, EC 3.2.1.22). Catalysed by alpha-galactosidase: GLA.
Melibiitol <=> D-Sorbitol + D-Galactose. Melibiitol + H2O <=> D-Sorbitol + D-Galactose (R02926, EC 3.2.1.22). Catalysed by alpha-galactosidase: GLA.

Modules complete in this genome
Galactose degradation, Leloir pathway, galactose => alpha-D-glucose-1P (M00632)
UDP-Gal biosynthesis, Gal => UDP-Gal (M00554)
